# Galactose metabolism - Listeria seeligeri
KEGG pathway lsg00052
Organism: Listeria seeligeri (Prokaryotes > Bacteria > Bacilli > Listeria)
The steps and any description are KEGG's general ones. This genome's genes are matched to them by orthology.
Class: Metabolism > Carbohydrate metabolism

Galactose degradation, Leloir pathway, galactose => alpha-D-glucose-1P (module M00632, partly present):
1. D-Galactose <=> alpha-D-Galactose (R10619, EC 5.1.3.3). Catalysed by aldose 1-epimerase: mro (lse_2376).
2. alpha-D-Galactose => alpha-D-Galactose 1-phosphate. Reaction R01092. No gene is listed for this step.
3. alpha-D-Galactose 1-phosphate + UDP-glucose <=> UDP-alpha-D-galactose + D-Glucose 1-phosphate. Reaction R00955. No gene is listed for this step.
4. UDP-alpha-D-galactose <=> UDP-glucose. UDP-glucose <=> UDP-alpha-D-galactose (R00291, EC 5.1.3.2). Catalysed by UDP-glucose 4-epimerase: galE (lse_2377).

Further reactions:
D-Tagatose 6-phosphate <=> D-Tagatose 1,6-bisphosphate. D-Tagatose 6-phosphate + ATP <=> D-Tagatose 1,6-bisphosphate + ADP (R03236, EC 2.7.1.11). Catalysed by 6-phosphofructokinase 1: pfk (lse_1486).
D-Tagatose 1,6-bisphosphate <=> Glycerone phosphate + D-Glyceraldehyde 3-phosphate (R01069, EC 4.1.2.40). Catalysed by tagatose 1,6-diphosphate aldolase: lse_0453.
D-Tagatose 6-phosphate <=> D-Tagatose 1,6-bisphosphate. CTP + D-Tagatose 6-phosphate <=> CDP + D-Tagatose 1,6-bisphosphate (R03237, EC 2.7.1.11). Catalysed by 6-phosphofructokinase 1: pfk.
D-Tagatose 6-phosphate <=> D-Tagatose 1,6-bisphosphate. UTP + D-Tagatose 6-phosphate <=> UDP + D-Tagatose 1,6-bisphosphate (R03238, EC 2.7.1.11). Catalysed by 6-phosphofructokinase 1: pfk.
D-Tagatose 6-phosphate <=> D-Tagatose 1,6-bisphosphate. ITP + D-Tagatose 6-phosphate <=> IDP + D-Tagatose 1,6-bisphosphate (R03239, EC 2.7.1.11). Catalysed by 6-phosphofructokinase 1: pfk.
Galactitol => Galactitol 1-phosphate. Galactitol + Protein N(pi)-phospho-L-histidine <=> Galactitol 1-phosphate + Protein histidine (R05570, EC 2.7.1.200). Catalysed by galactitol PTS system EIIA component: lse_2088, lse_2571; galactitol PTS system EIIB component: lse_2087, lse_2570; galactitol PTS system EIIC component: lse_2086, gatC3 (lse_2569).
alpha-D-Glucose <=> alpha-D-Glucose 6-phosphate. ATP + alpha-D-Glucose <=> ADP + alpha-D-Glucose 6-phosphate (R01786, EC 2.7.1.2). Catalysed by glucokinase: glk (lse_1255).
Sucrose => D-Glucose + D-Fructose. Sucrose + H2O <=> D-Fructose + D-Glucose (R00801, EC 3.2.1.10, 3.2.1.20). Catalysed by oligo-1,6-glucosidase: malL (lse_0161); alpha-glucosidase: lse_0160.
D-Glucose 1-phosphate <=> UDP-glucose. UTP + D-Glucose 1-phosphate <=> Diphosphate + UDP-glucose (R00289, EC 2.7.7.9). Catalysed by UTP--glucose-1-phosphate uridylyltransferase: galU (lse_0968).
D-Glucose 1-phosphate <=> alpha-D-Glucose 6-phosphate (R00959, EC 5.4.2.2). Catalysed by phosphoglucomutase: manB (lse_2375).
